EMBL GEMs Lewinella cohaerens DSM 23179: Nucleotide Metabolism
Organism: Lewinella cohaerens DSM 23179
3 reactions and 3 genes.
The model file names no subsystems; reactions are grouped by the subsystem or pathway that their identifiers have in BiGG, VMH, KEGG or MetaCyc, so a group may be only a fragment of its pathway.

1. Adenylate kinase (Inorganic triphosphate) (ADK2), EC 2.7.4.3
   AMP + Inorganic triphosphate <=> ADP + Diphosphate  (cytosol)
   Genes: WP_020537038.1

2. CTP synthase  NH3 (CTPS1), EC 6.3.4.2
   ATP + Ammonium + UTP => ADP + CTP + 2 H+ + Phosphate  (cytosol)
   Genes: WP_020534297.1

3. 5-Methylcytosine aminohydrolase (MCSNAH), EC 3.5.4.1
   H+ + H2O + 5-Methylcytosine <=> Ammonium + Thymine  (cytosol)
   Genes: WP_020534600.1

Genes: WP_020537038.1, WP_020534297.1, WP_020534600.1